Organism: Candidatus Methanoperedenaceae archaeon GB37, genome GCA_905171695.1 (Euryarchaeota); 18 of 33 orthologous groups of one pathway present.

- RplA, Ribosomal protein L1 (COG0081): AIOGIFDO_01378 (CAD7773271.1, 213 aa)
- RplB, Ribosomal protein L2 (COG0090): AIOGIFDO_00046 (CAD7767940.1, 238 aa)
- RplC, Ribosomal protein L3 (COG0087): AIOGIFDO_00049 (CAD7767949.1, 337 aa)
- RplD, Ribosomal protein L4 (COG0088): AIOGIFDO_00048 (CAD7767946.1, 252 aa)
- RplE, Ribosomal protein L5 (COG0094): AIOGIFDO_00036 (CAD7767910.1, 173 aa)
- RplF, Ribosomal protein L6P/L9E (COG0097): AIOGIFDO_00034 (CAD7767904.1, 176 aa)
- RplJ, Ribosomal protein L10 (COG0244): AIOGIFDO_01379 (CAD7773276.1, 348 aa)
- RplK, Ribosomal protein L11 (COG0080): AIOGIFDO_00941 (CAD7770982.1, 158 aa)
- RplM, Ribosomal protein L13 (COG0102): AIOGIFDO_01372 (CAD7773240.1, 141 aa)
- RplN, Ribosomal protein L14 (COG0093): AIOGIFDO_00039 (CAD7767919.1, 132 aa)
- RplO, Ribosomal protein L15 (COG0200): AIOGIFDO_00028 (CAD7767886.1, 143 aa)
- RplP, Ribosomal protein L16/L10AE (COG0197): AIOGIFDO_00823 (CAD7770474.1, 174 aa)
- RplR, Ribosomal protein L18 (COG0256): AIOGIFDO_00031 (CAD7767895.1, 173 aa)
- RplV, Ribosomal protein L22 (COG0091): AIOGIFDO_00044 (CAD7767934.1, 149 aa)
- RplW, Ribosomal protein L23 (COG0089): AIOGIFDO_00047 (CAD7767943.1, 83 aa)
- RplX, Ribosomal protein L24 (COG0198): AIOGIFDO_00038 (CAD7767916.1, 120 aa)
- RpmC, Ribosomal protein L29 (COG0255): AIOGIFDO_00042 (CAD7767928.1, 64 aa)
- RpmD, Ribosomal protein L30/L7E (COG1841): AIOGIFDO_00029 (CAD7767889.1, 153 aa)
Not found in this genome: RplI (COG0359), RplL (COG0222), RplQ (COG0203), RplS (COG0335), RplT (COG0292), RplU (COG0261), RplY (COG1825), RpmA (COG0211), RpmB (COG0227), RpmE (COG0254), RpmF (COG0333), RpmG (COG0267), RpmH (COG0230), RpmI (COG0291), RpmJ (COG0257)

Pathway or system: Ribosome 50S subunit.
